# Cell wall organisation > cutin and suberin > export > suberin/cutin lipid exporter (DSO)

Organism: Oryza sativa Japonica Group
Source: MapMan bin assignment (MapMan store resource 541)

Genes assigned to this bin (2):
- LOC4348993 (ABC transporter G family member 11)
- LOC4336468 (ABC transporter G family member 11)

Identifier: 21.9.4.1
Parent bin: Cell wall organisation > cutin and suberin > export
